Regulon: Thecc1EG010118 targets
Species: Theobroma cacao
Database: PlantRegMap
Method: promoter scan with the factor's binding motif, no further support

Genes with the motif in their promoter (367):
Thecc1EG000132, Thecc1EG000257, Thecc1EG000355, Thecc1EG000384, Thecc1EG000413, Thecc1EG000526, Thecc1EG000571, Thecc1EG000686, Thecc1EG001118, Thecc1EG001153, Thecc1EG001157, Thecc1EG001205, Thecc1EG001206, Thecc1EG001307, Thecc1EG001372, Thecc1EG001538, Thecc1EG001688, Thecc1EG001731, Thecc1EG001868, Thecc1EG001909, Thecc1EG001977, Thecc1EG002522, Thecc1EG002686, Thecc1EG003712, Thecc1EG003903,
Thecc1EG003963, Thecc1EG004032, Thecc1EG004046, Thecc1EG004048, Thecc1EG004181, Thecc1EG004538, Thecc1EG004643, Thecc1EG004928, Thecc1EG004989, Thecc1EG005059, Thecc1EG005309, Thecc1EG005342, Thecc1EG005420, Thecc1EG005495, Thecc1EG005575, Thecc1EG005580, Thecc1EG005652, Thecc1EG005752, Thecc1EG005771, Thecc1EG005875, Thecc1EG005925, Thecc1EG005963, Thecc1EG006055, Thecc1EG006060, Thecc1EG006076,
Thecc1EG006221, Thecc1EG006246, Thecc1EG006264, Thecc1EG006268, Thecc1EG006274, Thecc1EG006275, Thecc1EG006344, Thecc1EG006379, Thecc1EG006432, Thecc1EG006464, Thecc1EG006606, Thecc1EG006734, Thecc1EG006897, Thecc1EG006954, Thecc1EG006979, Thecc1EG006995, Thecc1EG007013, Thecc1EG007088, Thecc1EG007225, Thecc1EG007613, Thecc1EG007614, Thecc1EG007634, Thecc1EG007652, Thecc1EG007662, Thecc1EG007731,
Thecc1EG007909, Thecc1EG007929, Thecc1EG008126, Thecc1EG008139, Thecc1EG008611, Thecc1EG008719, Thecc1EG008731, Thecc1EG009367, Thecc1EG009449, Thecc1EG009939, Thecc1EG010179, Thecc1EG010189, Thecc1EG010245, Thecc1EG010283, Thecc1EG010460, Thecc1EG010679, Thecc1EG010686, Thecc1EG010715, Thecc1EG010853, Thecc1EG011023, Thecc1EG011191, Thecc1EG011214, Thecc1EG011342, Thecc1EG011413, Thecc1EG011532,
Thecc1EG011541, Thecc1EG011607, Thecc1EG011835, Thecc1EG011906, Thecc1EG011965, Thecc1EG012091, Thecc1EG012170, Thecc1EG012527, Thecc1EG012652, Thecc1EG012800, Thecc1EG013143, Thecc1EG013286, Thecc1EG013457, Thecc1EG013596, Thecc1EG013819, Thecc1EG014120, Thecc1EG014435, Thecc1EG014574, Thecc1EG014742, Thecc1EG014778, Thecc1EG014783, Thecc1EG014808, Thecc1EG014845, Thecc1EG014862, Thecc1EG014934,
Thecc1EG014970, Thecc1EG014971, Thecc1EG015088, Thecc1EG015102, Thecc1EG015143, Thecc1EG015188, Thecc1EG015381, Thecc1EG015383, Thecc1EG015404, Thecc1EG015512, Thecc1EG015794, Thecc1EG015868, Thecc1EG015926, Thecc1EG015944, Thecc1EG015973, Thecc1EG016074, Thecc1EG016138, Thecc1EG016258, Thecc1EG016289, Thecc1EG016346, Thecc1EG016494, Thecc1EG016495, Thecc1EG016509, Thecc1EG016513, Thecc1EG016534,
Thecc1EG016535, Thecc1EG016641, Thecc1EG016744, Thecc1EG016832, Thecc1EG016926, Thecc1EG017012, Thecc1EG017231, Thecc1EG017422, Thecc1EG017542, Thecc1EG017689, Thecc1EG017949, Thecc1EG018668, Thecc1EG018774, Thecc1EG018873, Thecc1EG018939, Thecc1EG019106, Thecc1EG019425, Thecc1EG019508, Thecc1EG019699, Thecc1EG019839, Thecc1EG019935, Thecc1EG019936, Thecc1EG020027, Thecc1EG020108, Thecc1EG020191,
Thecc1EG020208, Thecc1EG020413, Thecc1EG020461, Thecc1EG020527, Thecc1EG020622, Thecc1EG020761, Thecc1EG020763, Thecc1EG020815, Thecc1EG021153, Thecc1EG021476, Thecc1EG021477, Thecc1EG021497, Thecc1EG021591, Thecc1EG021596, Thecc1EG021858, Thecc1EG021901, Thecc1EG021922, Thecc1EG021972, Thecc1EG022094, Thecc1EG022095, Thecc1EG022158, Thecc1EG022376, Thecc1EG022383, Thecc1EG022516, Thecc1EG022719,
Thecc1EG022982, Thecc1EG023092, Thecc1EG023124, Thecc1EG023965, Thecc1EG024059, Thecc1EG024174, Thecc1EG024207, Thecc1EG024319, Thecc1EG024364, Thecc1EG024574, Thecc1EG025043, Thecc1EG025246, Thecc1EG025265, Thecc1EG025314, Thecc1EG025964, Thecc1EG026024, Thecc1EG026102, Thecc1EG026166, Thecc1EG026193, Thecc1EG026313, Thecc1EG026349, Thecc1EG026409, Thecc1EG026452, Thecc1EG026649, Thecc1EG027059,
Thecc1EG027069, Thecc1EG027249, Thecc1EG027358, Thecc1EG027478, Thecc1EG027643, Thecc1EG028339, Thecc1EG028478, Thecc1EG028642, Thecc1EG028739, Thecc1EG028764, Thecc1EG028765, Thecc1EG028908, Thecc1EG028914, Thecc1EG029047, Thecc1EG029049, Thecc1EG029106, Thecc1EG029117, Thecc1EG029118, Thecc1EG029122, Thecc1EG029408, Thecc1EG029477, Thecc1EG029508, Thecc1EG029512, Thecc1EG029575, Thecc1EG029643,
Thecc1EG029734, Thecc1EG029828, Thecc1EG029900, Thecc1EG030078, Thecc1EG030924, Thecc1EG031119, Thecc1EG031175, Thecc1EG031380, Thecc1EG031416, Thecc1EG031966, Thecc1EG031978, Thecc1EG032294, Thecc1EG032367, Thecc1EG032881, Thecc1EG033221, Thecc1EG033375, Thecc1EG033511, Thecc1EG033585, Thecc1EG033600, Thecc1EG033602, Thecc1EG033647, Thecc1EG034001, Thecc1EG034308, Thecc1EG034340, Thecc1EG034365,
Thecc1EG034441, Thecc1EG034497, Thecc1EG034577, Thecc1EG034614, Thecc1EG034837, Thecc1EG035024, Thecc1EG035090, Thecc1EG035211, Thecc1EG035218, Thecc1EG035305, Thecc1EG035405, Thecc1EG035702, Thecc1EG036265, Thecc1EG036686, Thecc1EG037168, Thecc1EG037207, Thecc1EG037281, Thecc1EG037367, Thecc1EG037399, Thecc1EG037438, Thecc1EG037733, Thecc1EG037918, Thecc1EG038057, Thecc1EG038058, Thecc1EG038216,
Thecc1EG038599, Thecc1EG038777, Thecc1EG039355, Thecc1EG039394, Thecc1EG039845, Thecc1EG040014, Thecc1EG040298, Thecc1EG040406, Thecc1EG040491, Thecc1EG040624, Thecc1EG040963, Thecc1EG041095, Thecc1EG041096, Thecc1EG041202, Thecc1EG041439, Thecc1EG041457, Thecc1EG041697, Thecc1EG041904, Thecc1EG041912, Thecc1EG041978, Thecc1EG041980, Thecc1EG041985, Thecc1EG042007, Thecc1EG042025, Thecc1EG042228,
Thecc1EG042338, Thecc1EG042419, Thecc1EG042534, Thecc1EG042535, Thecc1EG042548, Thecc1EG042570, Thecc1EG042577, Thecc1EG042650, Thecc1EG042666, Thecc1EG042735, Thecc1EG042759, Thecc1EG042762, Thecc1EG042804, Thecc1EG042829, Thecc1EG042903, Thecc1EG043039, Thecc1EG043044, Thecc1EG043047, Thecc1EG043048, Thecc1EG043737, Thecc1EG044395, Thecc1EG044500, Thecc1EG044740, Thecc1EG044744, Thecc1EG045197,
Thecc1EG045199, Thecc1EG045200, Thecc1EG045226, Thecc1EG045247, Thecc1EG045249, Thecc1EG045263, Thecc1EG045421, Thecc1EG045448, Thecc1EG045523, Thecc1EG045967, Thecc1EG046193, Thecc1EG046225, Thecc1EG046710, Thecc1EG046774, Thecc1EG046866, Thecc1EG046998, Thecc1EG047030
